MapMan bin: Protein homeostasis > proteolysis > metallopeptidase activities > FtsH endopeptidase activities > FtsH mitochondrial protease complexes > FtsH3/10 matrix-AAA protease heterodimers
Species: Carica papaya
Database: MapMan bin assignment (PLAZA 5.0)
Identifier: 19.4.5.8.1.2
Parent bin: Protein homeostasis > proteolysis > metallopeptidase activities > FtsH endopeptidase activities > FtsH mitochondrial protease complexes
Child terms with annotated genes: Protein homeostasis > proteolysis > metallopeptidase activities > FtsH endopeptidase activities > FtsH mitochondrial protease complexes > FtsH3/10 matrix-AAA protease heterodimers > component Fts3/10 (1); Protein homeostasis > proteolysis > metallopeptidase activities > FtsH endopeptidase activities > FtsH mitochondrial protease complexes > FtsH3/10 matrix-AAA protease heterodimers > component prohibitin (1)

Protein homeostasis > proteolysis > metallopeptidase activities > FtsH endopeptidase activities > FtsH mitochondrial protease complexes > FtsH3/10 matrix-AAA protease heterodimers > component Fts3/10 (1):
- Cpa.g.sc81.117

Protein homeostasis > proteolysis > metallopeptidase activities > FtsH endopeptidase activities > FtsH mitochondrial protease complexes > FtsH3/10 matrix-AAA protease heterodimers > component prohibitin (1):
Cpa.g.sc130.25
